FAD biosynthesis in Massilia timonae CCUG 45783

Class: Cofactor biosynthesis. Proteins placed by automatic annotation (unreviewed entries).

Sub-pathway: FAD from FMN
Step 1 of 1: FAD synthase (EC 2.7.7.2); riboflavin kinase (EC 2.7.1.26). Genes: HMPREF9710_01835 (K9DDR6)
  FMN + ATP + H(+) = FAD + diphosphate [RHEA:17237]
  riboflavin + ATP = FMN + ADP + H(+) [RHEA:14357]
